# Cell division > cytokinesis > cell-plate formation > cell-plate-SNARE assembly protein (SEC11/KEULE)

Organism: Spirodela polyrhiza
Source: MapMan bin assignment (MapMan store resource 545)

Genes assigned to this bin (1):
- spipo20g0007400

Identifier: 13.4.2.4
Parent bin: Cell division > cytokinesis > cell-plate formation
